# Streptomycin biosynthesis - Brachyspira intermedia
KEGG pathway bip00521
Organism: Brachyspira intermedia (Prokaryotes > Bacteria > Spirochaetota > Brachyspira)
Projected from a reference pathway through KEGG orthologs, so not all of it need apply to this organism.
Class: Metabolism > Biosynthesis of other secondary metabolites

## dTDP-L-Rha biosynthesis, Glc-1P => dTDP-L-Rha (module M00793, complete in this genome)
Step 1: D-Glucose 1-phosphate => dTDP-glucose. dTTP + D-Glucose 1-phosphate <=> Diphosphate + dTDP-glucose (R02328, EC 2.7.7.24). Catalysed by glucose-1-phosphate thymidylyltransferase: Bint_2446.
Step 2: dTDP-glucose => dTDP-4-oxo-6-deoxy-D-glucose. dTDP-glucose <=> dTDP-4-oxo-6-deoxy-D-glucose + H2O (R06513, EC 4.2.1.46). Catalysed by dTDP-glucose 4,6-dehydratase: rfbB (Bint_1722).
Step 3: dTDP-4-oxo-6-deoxy-D-glucose <=> dTDP-4-dehydro-beta-L-rhamnose (R06514, EC 5.1.3.13). Catalysed by dTDP-4-dehydrorhamnose 3,5-epimerase: rfbC (Bint_1727).
Step 4: dTDP-4-dehydro-beta-L-rhamnose => dTDP-L-rhamnose. dTDP-L-rhamnose + NADP+ <=> dTDP-4-dehydro-beta-L-rhamnose + NADPH + H+ (R02777, EC 1.1.1.133). Catalysed by dTDP-4-dehydrorhamnose reductase: rfbD (Bint_1726).

## Further reactions
- D-Glucose 1-phosphate <=> D-Glucose 6-phosphate (R08639, EC 5.4.2.2). Catalysed by phosphoglucomutase: manB (Bint_2389).
- 1D-myo-Inositol 3-phosphate => myo-Inositol. 1D-myo-Inositol 3-phosphate + H2O <=> myo-Inositol + Orthophosphate (R01187, EC 3.1.3.25). Catalysed by myo-inositol-1(or 4)-monophosphatase: suhB (Bint_1689).
- D-Glucose => D-Glucose 6-phosphate. ATP + D-Glucose <=> ADP + D-Glucose 6-phosphate (R00299, EC 2.7.1.2). Catalysed by glucokinase: Bint_1393.

## Modules complete in this genome
- dTDP-L-Rha biosynthesis, Glc-1P => dTDP-L-Rha (M00793)
